Tetrahydrofolate interconversion in Kutzneria kofuensis

Class: One-carbon metabolism. Proteins placed by automatic annotation (unreviewed entries).

Member: glycine hydroxymethyltransferase (EC 2.1.2.1). Genes: glyA (BJ998_000709, A0A7W9KBE0), glyA (BJ998_004553, A0A7W9KIR5)
  (6R)-5,10-methylene-5,6,7,8-tetrahydrofolate + glycine + H2O = (6S)-5,6,7,8-tetrahydrofolate + L-serine [RHEA:15481]
Member: methylenetetrahydrofolate reductase (NADH) (EC 1.5.1.54); methylenetetrahydrofolate reductase [NAD(P)H] (EC 1.5.1.20). Genes: BJ998_000993 (A0A7W9KC40), BJ998_005827 (A0A7W9KL86)
  (6S)-5-methyl-5,6,7,8-tetrahydrofolate + NAD(+) = (6R)-5,10-methylene-5,6,7,8-tetrahydrofolate + NADH + H(+) [RHEA:19821]
Member: methylenetetrahydrofolate dehydrogenase (NADP(+)) (EC 1.5.1.5); methenyltetrahydrofolate cyclohydrolase (EC 3.5.4.9). Genes: folD (BJ998_005847, A0A7W9NJS6)
  (6R)-5,10-methylene-5,6,7,8-tetrahydrofolate + NADP(+) = (6R)-5,10-methenyltetrahydrofolate + NADPH [RHEA:22812]
  (6R)-5,10-methenyltetrahydrofolate + H2O = (6R)-10-formyltetrahydrofolate + H(+) [RHEA:23700]
Member: methenyltetrahydrofolate cyclohydrolase (EC 3.5.4.9); methylenetetrahydrofolate dehydrogenase (NADP(+)) (EC 1.5.1.5). Genes: folD (BJ998_004585, A0A7W9KK78)
  (6R)-5,10-methenyltetrahydrofolate + H2O = (6R)-10-formyltetrahydrofolate + H(+) [RHEA:23700]
  (6R)-5,10-methylene-5,6,7,8-tetrahydrofolate + NADP(+) = (6R)-5,10-methenyltetrahydrofolate + NADPH [RHEA:22812]
Other members. Genes: BJ998_001394 (A0A7W9NFN8)
